# Menaquinol Biosythesis (SMP0465973, PW485388)

Organism: Citrobacter freundii UCI 31
Category: Metabolite Pathway / Metabolic
Propagated by homology from SMP0001911

## Description
Menaquinol biosynthesis starts with chorismate being metabolized into isochorismate through a isochorismate synthase. Isochorismate then interacts with 2-oxoglutare and a hydrogen ion through a 2-succinyl-5-enolpyruvyl-6-hydroxy-3-cyclohexene-1-carboxylate synthase resulting in the release of a carbon dioxide and a 2-succinyl-5-enolpyruvyl-6-hydroxy-3-cyclohexene-1-carboxylate. The latter compound then interacts with (1R,6R)-2-succinyl-6-hydroxy-2,4-cyclohexadiene-1-carboxylate synthase resulting in the release of a pyruvate and a (1R,6R)-6-hydroxy-2-succinylcyclohexa-2,4-diene-1-carboxylate. This compound is the dehydrated through a o-succinylbenzoate synthase resulting in the release of a water molecule and a 2-succinylbenzoate. This compound then interacts with a coenzyme A and an ATP through a o-succinylbenzoate CoA ligase resulting in the release of a diphosphate, a AMP and a succinylbenzoyl-CoA. The latter compound interacts with a hydrogen ion through a 1,4-dihydroxy-2-naphthoyl-CoA synthase resulting in the release of a water molecule or a 1,4-dihydroxy-2-naphthoyl-CoA. This compound then interacts with water through a 1,4-dihydroxy-2-naphthoyl-CoA thioesterase resulting in the release of a coenzyme A, a hydrogen ion and a 1,4-dihydroxy-2-naphthoate. The 1,4-dihydroxy-2-naphthoate can interact with either farnesylfarnesylgeranyl-PP or octaprenyl diphosphate and a hydrogen ion through a 1,4-dihydroxy-2-naphthoate octaprenyltransferase resulting in a release of a carbon dioxide, a pyrophosphate and a demethylmenaquinol-8. This compound then interacts with SAM through a bifunctional 2-octaprenyl-6-methoxy-1,4-benzoquinone methylase and S-adenosylmethionine:2-DMK methyltransferase resulting in a hydrogen ion, a s-adenosyl-L-homocysteine and a menaquinol.

## Compounds and other labels in the diagram
(1R,6R)-6-hydroxy-2-succinylcyclohexa-2,4-diene-1-carboxylate; 1,4-dihydroxy-2-naphthoate; 1,4-dihydroxy-2-naphthoyl-CoA; 2-Demethylmenaquinol 8; 2-Demethylmenaquinone 8; 2-succinyl-5-enolpyruvyl-6-hydroxy-3-cyclohexene-1-carboxylate; 2-succinylbenzoate; 2-Succinylbenzoyl-CoA; Adenosine monophosphate; Adenosine triphosphate; Carbon dioxide; Chorismate; Coenzyme A; Farnesylfarnesylgeranyl-PP; Hydrogen; Hydrogen Ion; isochorismate; Menaquinol 8; Octaprenyl diphosphate; Oxoglutaric acid; Pyrophosphate; Pyruvic acid; S-Adenosylhomocysteine; S-Adenosylmethionine; Water